Sucrose metabolism in Oceanobacillus chungangensis

Class: Glycan biosynthesis. Proteins placed by automatic annotation (unreviewed entries).

Other members. Genes: CWR45_08430 (A0A3D8PRV1), CWR45_06745 (A0A3D8PUG6)
